Glycine biosynthesis in Mycolicibacterium gilvum Spyr1

Class: Amino-acid biosynthesis. Proteins placed by automatic annotation (unreviewed entries).

Sub-pathway: glycine from L-serine
Step 1 of 1: glycine hydroxymethyltransferase (EC 2.1.2.1). Genes: glyA (Mspyr1_14840, E6TKZ8)
  (6R)-5,10-methylene-5,6,7,8-tetrahydrofolate + glycine + H2O = (6S)-5,6,7,8-tetrahydrofolate + L-serine [RHEA:15481]
